Organism: Mesoplasma tabanidae. Proteins placed by automatic annotation (unreviewed entries).

Member: tRNA (guanine(46)-N(7))-methyltransferase (EC 2.1.1.33). Genes: trmB (MTABA_v1c02270, A0A2K8P5K9)
  guanosine(46) in tRNA + S-adenosyl-L-methionine = N(7)-methylguanosine(46) in tRNA + S-adenosyl-L-homocysteine [RHEA:42708]

Pathway: N(7)-methylguanine-tRNA biosynthesis (trna modification) in Mesoplasma tabanidae.
